EMBL GEMs Mycobacterium sinense 852014 51077 SCH5608930 a: genome-scale metabolic model of Mycobacterium sinense 852014 51077 SCH5608930 a
Built automatically with CarveMe from the RefSeq genome (Machado et al. 2018, PMID 30192979).

The model has 1269 reactions, 962 metabolites and 761 genes. Metabolites by compartment: cytosol 772, extracellular space 101, periplasm 89.
The model file names no subsystems; reactions are grouped by the subsystem or pathway that their identifiers have in BiGG, VMH, KEGG or MetaCyc, so a group may be only a fragment of its pathway.

Subsystems (reactions, genes):
- Cofactor and Prosthetic Group Biosynthesis: 115, 99
- Exchange and demand reactions: 102, 0
- Cell Envelope Biosynthesis: 98, 47
- Glycerophospholipid metabolism: 83, 21
- Alternate Carbon Metabolism: 75, 64
- Nucleotide Salvage Pathway: 73, 53
- Transport, Inner Membrane: 67, 18
- Transport: 53, 29
- Membrane Lipid Metabolism: 51, 37
- Transport, extracellular: 27, 13
- Inorganic Ion Transport and Metabolism: 26, 11
- Arginine and proline metabolism: 24, 22
- Oxidative Phosphorylation: 23, 50
- Glycolysis / Gluconeogenesis: 22, 33
- Transport, Outer Membrane Porin: 22, 0
- Membrane Metabolism: 20, 8
- Purine and Pyrimidine Biosynthesis: 20, 22
- Tyrosine, Tryptophan, and Phenylalanine Metabolism: 20, 19
- Valine, leucine, and isoleucine metabolism: 17, 18
- Methionine Metabolism: 16, 12
- Reactions with no subsystem: 15, 11
- Citric Acid Cycle: 14, 19
- Threonine and Lysine Metabolism: 12, 16
- Folate Metabolism: 12, 11
- Pyruvate metabolism: 11, 13
- Histidine metabolism: 11, 11
- Fatty Acid Metabolism: 11, 8
- Carbohydrates and related molecules: 9, 4
- Nitrogen metabolism: 9, 13
- Pentose phosphate pathway: 9, 10
- Cysteine Metabolism: 8, 14
- Phosphate and sulfur: 8, 1
- Alanine and Aspartate Metabolism: 7, 9
- Glycine and Serine Metabolism: 7, 8
- Anaplerotic Reactions: 7, 6
- Vitamins and Cofactor Biosynthesis: 6, 4
- Redox Metabolism: 6, 7
- Lysine metabolism: 6, 3
- Fatty acid activation: 6, 9
- Glutamate metabolism: 6, 6
- Lipids: 5, 5
- Valine, leucine and isoleucine degradation: 5, 4
- TCA cycle: 4, 7
- Sulfur metabolism: 4, 4
- Other Amino Acid Metabolism: 4, 2
- Polyprenyl Metabolism: 4, 1
- Glyoxylate and dicarboxylate metabolism: 4, 5
- Lipopolysaccharide Biosynthesis / Recycling: 4, 0
- Fatty Acid Degradation: 3, 9
- Riboflavin metabolism: 3, 3
- Propanoate metabolism: 3, 9
- Butanoate metabolism: 3, 4
- Methylglyoxal Metabolism: 3, 5
- Membrane bioenergetics: 3, 3
- Putative Transporters: 3, 0
- Transport, Outer Membrane: 3, 1
- Central Metabolism: 3, 5
- Nucleotide Metabolism: 2, 2
- Purine synthesis: 2, 1
- Glycine, serine and threonine metabolism: 2, 0
- Purine metabolism: 2, 1
- Wood Ljungadhl Pathway: 2, 1
- Photosynthesis: 2, 1
- Glyoxylate Metabolism: 2, 1
- Glutathione metabolism: 2, 3
- Channel-type facilitator: 2, 6
- Starch and sucrose metabolism: 2, 3
- Sugar Metabolism: 2, 2
- Energy Metabolism: 2, 3
- NAD Metabolism: 2, 2
- Biomass and maintenance functions: 2, 3
- Amino Acid Metabolism: 2, 4
- Gluconeogenesis: 2, 4
- Respiration: 2, 2
- Cofactor Metabolism: 2, 2
- Aromatic Compound degradation: 2, 1
- Benzoate degradation: 1, 3
- Urea cycle and metabolism of amino groups: 1, 1
- Aminosugars metabolism: 1, 1
- Carbohydrate Metabolism: 1, 0
- Transport of unknown mechanism: 1, 0
- Thiamine metabolism: 1, 1
- IMP Biosynthesis: 1, 3
- Murein Recycling: 1, 2
- Ubiquinone Biosynthesis: 1, 1
- Alternate Carbon and Nitrogen source, Amines and Polyamines Metabolism: 1, 1
- Pyrimidine metabolism: 1, 1
- Folate biosynthesis: 1, 0
- UTP/CTP de novo Synthesis: 1, 1
- Respiratory chain: 1, 2
- One carbon pool by folate: 1, 1
- Glycerolipid metabolism: 1, 2
- Calvin cycle/Pentose phosphate pathway: 1, 0
- Tyrosine metabolism: 1, 1
- Glycine, serine, alanine, and threonine metabolism: 1, 1
- Laminarine Metabolism: 1, 1
- Fructose and mannose metabolism: 1, 1
- Inositol phosphate metabolism: 1, 2
- 1 2 Propanediol Catabolism: 1, 1
- Inositol Metabolism: 1, 1
- Nicotinate and nicotinamide metabolism: 1, 1
- Other: 1, 0
- Nitrite metabolism: 1, 1
- CoA Biosynthesis: 1, 1
- Vitamin B6 metabolism: 1, 2
- Pyridoxine Metabolism: 1, 2
- Nucleotides: 1, 2
- SUC transport: 1, 0
- Cofactor and Prosthetic Group Metabolism: 1, 4
- Tryptophan metabolism: 1, 2
- UREA CYCLE: 1, 3
- Nucleotides and nucleic acids: 1, 0

Biomass reaction Biomass reaction: 0.000215957 10-Formyltetrahydrofolate + 0.497466 L-Alanine + 0.000215957 S-Adenosyl-L-methionine + 0.286451 L-Arginine + 0.233442 L-Asparagine + 0.233442 L-Aspartate + 52.4155 ATP + 0.00504062 Calcium + 0.00504062 Chloride + 0.000557809 Coenzyme A + 9.68419e-05 Co2+ + 0.129292 CTP + 0.000686609 Cu2+ + 0.0886878 L-Cysteine + 0.0253397 DATP + 0.0261638 DCTP + 0.0261638 DGTP + 0.0253397 DTTP + 0.000215957 Flavin adenine dinucleotide oxidized + 0.00650293 Fe2+ + 0.00756142 Fe3+ + 0.254849 L-Glutamine + 0.254849 L-Glutamate + 0.59329 Glycine + 0.208303 GTP + 47.0666 H2O + 0.0917461 L-Histidine + 0.281354 L-Isoleucine + 0.189029 Potassium + 0.436303 L-Leucine + 0.332324 L-Lysine + 0.148832 L-Methionine + 0.00840103 Magnesium + 0.000215957 5,10-Methylenetetrahydrofolate + 0.000669178 Mn2+ + 9.68419e-05 Menaquinol 8 + 0.00177318 Nicotinamide adenine dinucleotide + 0.000432883 Nicotinamide adenine dinucleotide phosphate + 0.179414 L-Phenylalanine + 0.214074 L-Proline + 0.000215957 Pyridoxal 5'-phosphate + 0.000215957 Riboflavin + 0.208977 L-Serine + 0.004201 Sulfate + 0.000215957 5,6,7,8-Tetrahydrofolate + 0.000215957 Thiamine diphosphate + 0.245675 L-Threonine + 0.0550478 L-Tryptophan + 0.133541 L-Tyrosine + 0.0968419 Undecaprenyl-diphospho-N-acetylmuramoyl-(N-acetylglucosamine)-L-ala-D-glu-meso-2,6-diaminopimeloyl-D-ala-D-ala + 0.139553 UTP + 0.409798 L-Valine + 0.000330231 Zinc => 52.2462 ADP + 52.2462 H+ + 52.242 Phosphate + 0.749462 Diphosphate